A KEGG organism pathway
Organism: Mycobacterium kokjensenii (Prokaryotes > Bacteria > Actinomycetota > Mycolicibacter)
Genes are placed on KEGG's reference pathway by orthology. The organism may not use every step.
Only part of this genome's gene assignments is listed here.

Reaction sequence 1 (genes listed for only part of it)
1) L-Aspartate => Iminoaspartate. Reaction R00481 or R07410 or R07407.
2) Iminoaspartate => Quinolinate. Quinolinate + 2 H2O + Orthophosphate <=> Iminoaspartate + Glycerone phosphate (R04292, EC 2.5.1.72). Catalysed by quinolinate synthase: nadA (MU0083_002006).
3) Quinolinate => Nicotinate D-ribonucleotide. Nicotinate D-ribonucleotide + Diphosphate + CO2 <=> Quinolinate + 5-Phospho-alpha-D-ribose 1-diphosphate (R03348, EC 2.4.2.19). Catalysed by nicotinate-nucleotide pyrophosphorylase (carboxylating): nadC (MU0083_002004).
4) Nicotinate D-ribonucleotide <=> Deamino-NAD+. ATP + Nicotinate D-ribonucleotide <=> Diphosphate + Deamino-NAD+ (R03005, EC 2.7.7.18). Catalysed by nicotinate-nucleotide adenylyltransferase: nadD (MU0083_001315).
5) Deamino-NAD+ => NAD+. Reaction R00189 or R00257.

Further reactions
- Succinate semialdehyde => Succinate. Succinate semialdehyde + NAD+ + H2O <=> Succinate + NADH + H+ (R00713, EC 1.2.1.16). Catalysed by succinate-semialdehyde dehydrogenase / glutarate-semialdehyde dehydrogenase: MU0083_000177.
- Succinate semialdehyde => Succinate. Succinate semialdehyde + NADP+ + H2O <=> Succinate + NADPH + H+ (R00714, EC 1.2.1.16, 1.2.1.79). Catalysed by succinate-semialdehyde dehydrogenase / glutarate-semialdehyde dehydrogenase: MU0083_000177.
- Deamino-NAD+ => Nicotinate D-ribonucleotide. Deamino-NAD+ + H2O <=> AMP + Nicotinate D-ribonucleotide (R03004, EC 3.6.1.22). Catalysed by NAD+ diphosphatase: nudC (MU0083_002709).
- NAD+ => Nicotinamide D-ribonucleotide. NAD+ + H2O <=> AMP + Nicotinamide D-ribonucleotide (R00103, EC 3.6.1.22). Catalysed by NAD+ diphosphatase: nudC.
- Nicotinamide D-ribonucleotide <=> NAD+. ATP + Nicotinamide D-ribonucleotide <=> Diphosphate + NAD+ (R00137, EC 2.7.7.18). Catalysed by nicotinate-nucleotide adenylyltransferase: nadD.
- NAD+ <=> NADP+. NADPH + NAD+ + H+ <=> NADP+ + NADH + H+ (R13176, EC 7.1.1.1). Catalysed by proton-translocating NAD(P)+ transhydrogenase subunit beta: pntB (MU0083_003325).

Name of this pathway: Nicotinate and nicotinamide metabolism - Mycobacterium kokjensenii
KEGG pathway mkk00760
Class: Metabolism > Metabolism of cofactors and vitamins
